acetate conversion to acetyl-CoA

Organism: Citrullus lanatus subsp. vulgaris cv. Charleston Gray
Source: WatermelonCyc enzyme list, placed on PMN pathways by enzyme name (computationally predicted pathway/genome database)

Reactions in order:
1. coenzyme A + acetate + ATP <=> acetyl-CoA + diphosphate + AMP (EC 6.2.1.1; ACETATE--COA-LIGASE-RXN)
   enzyme: acetyl-CoA synthetase (AMP-forming), encoded by CLCG06G015180, CLCG01G007930, CLCG02G024010, CLCG05G006430, CLCG05G012410

Genes (5): CLCG06G015180, CLCG01G007930, CLCG02G024010, CLCG05G006430, CLCG05G012410

Identifier: PWY0-1313
Synonyms: acetic acid conversion to acetyl-CoA
Pathway class: Carboxylic Acid Degradation
Evidence in the reference record: experimental

Summary (from the reference record of this pathway):
This pathway is widely spread, and is found in archaea, bacteria and eukarya.

When halophilic archaebacteria grow on glucose they form acetate which is excreted into the medium. This conversion is catalyzed by the enzyme acetate-CoA ligase (ADP-forming) (see acetate formation from acetyl-CoA II). In stationary phase the cells consume the excreted acetate, in a pathway that involves its conversion back to acetyl-CoA. This reverse reaction is not catalyzed by acetate-CoA ligase (ADP-forming), but by acetyl-CoA synthetase (AMP-forming) [PMID 11409546].

In yeasts, respiratory dissimilation of pyruvate is initiated by its conversion into acetyl-CoA, which occurs either a direct reaction catalyzed by the mitochondrial pyruvate dehydrogenase complex, or via an indirect route, involving pyruvate decarboxylase, acetaldehyde dehydrogenase and acetyl-coenzyme A synthetase [PMID 13522696, 8012582].

Acetate plays multiple roles in the metabolism of Escherichia coli K-12. In the absence of other substrates acetate can serve as a total source of carbon and energy. The acs pathway (named after the acs gene, which encodes acetyl-CoA synthetase (AMP-forming) in this organism) is an inducible pathway that plays a major role in the aerobic utilization of acetate. Mutant strains blocked in the acs pathway grow poorly on acetate. Mutants blocked in both pathways are unable to grow on acetate. Because it is a high-affinity system, the acs pathway is the major scavenger of acetate when extracellular concentrations of it are low. It also enables Escherichia coli to utilize propanoate. Reviewed in Clark, D.P. and John E. Cronan. EcoSal module 3.4.4 [ECOSAL].
